A KEGG organism pathway
Organism: Moraxella catarrhalis 25239 (Prokaryotes > Bacteria > other Gammaproteobacteria > Moraxella)
Projected from a reference pathway through KEGG orthologs, so not all of it need apply to this organism.

## Reactions
L-Alanine <=> D-Alanine (R00401, EC 5.1.1.1). Catalysed by alanine racemase: dadX (MC25239_01024).
D-Alanine => D-Alanyl-D-alanine. ATP + 2 D-Alanine <=> ADP + Orthophosphate + D-Alanyl-D-alanine (R01150, EC 6.3.2.4). Catalysed by D-alanine-D-alanine ligase: ddlB (MC25239_00307).
D-Glutamate => UDP-N-acetylmuramoyl-L-alanyl-D-glutamate. ATP + UDP-N-acetylmuramoyl-L-alanine + D-Glutamate <=> ADP + Orthophosphate + UDP-N-acetylmuramoyl-L-alanyl-D-glutamate (R02783, EC 6.3.2.9). Catalysed by UDP-N-acetylmuramoylalanine--D-glutamate ligase: murD (MC25239_01471).
L-Glutamate <=> D-Glutamate (R00260, EC 5.1.1.3). Catalysed by glutamate racemase: murI (MC25239_00221).
D-Phenylalanine => Phenylpyruvate. D-Phenylalanine + H2O + Quinone <=> Phenylpyruvate + Ammonia + Hydroquinone (R01374, EC 1.4.5.1). Catalysed by D-amino-acid dehydrogenase: soxB (MC25239_00054).
LL-2,6-Diaminoheptanedioate <=> meso-2,6-Diaminoheptanedioate (R02735, EC 5.1.1.7). Catalysed by diaminopimelate epimerase: dapF (MC25239_01441).
meso-2,6-Diaminoheptanedioate => L-Lysine. meso-2,6-Diaminoheptanedioate <=> L-Lysine + CO2 (R00451, EC 4.1.1.20). Catalysed by diaminopimelate decarboxylase: lysA (MC25239_01440).

Name of this pathway: D-Amino acid metabolism - Moraxella catarrhalis 25239
KEGG pathway mcat00470
Class: Metabolism > Metabolism of other amino acids
